Tryptophan metabolism in Lachnospiraceae nov ERR2221212
Subsystem of AGORA2 Lachnospiraceae nov ERR2221212, a genome-scale metabolic model of Lachnospiraceae nov ERR2221212, version 2.01. It holds 9 reactions and 12 genes.
Reactions are grouped by the subsystem they have in other AGORA2 strains.

1. Acetyl Coenzyme A C-Acetyltransferase (ACACT1r), EC 2.3.1.9
   2 Acetyl-CoA <=> Acetoacetyl-CoA + Coenzyme A  (cytoplasm)
   Genes: ERR2221212.contigs.RAST.CDS.216 or ERR2221212.contigs.RAST.CDS.5328 or ERR2221212.contigs.RAST.CDS.6767 or ERR2221212.contigs.RAST.CDS.6768 or ERR2221212.contigs.RAST.CDS.1352 or ERR2221212.contigs.RAST.CDS.5328 or ERR2221212.contigs.RAST.CDS.216 or ERR2221212.contigs.RAST.CDS.1352 or ERR2221212.contigs.RAST.CDS.6768 or ERR2221212.contigs.RAST.CDS.6767

2. anthranilate synthase (ANS), EC 4.1.3.27
   chorismate + L-glutamine => anthranilate + L-glutamate + proton + Pyruvate  (cytoplasm)
   Genes: ERR2221212.contigs.RAST.CDS.2260 and ERR2221212.contigs.RAST.CDS.2261

3. anthranilate phosphoribosyltransferase (ANPRT), EC 2.4.2.18
   anthranilate + 5-Phospho-alpha-D-ribose 1-diphosphate => Diphosphate + N-(5-Phospho-D-ribosyl)anthranilate  (cytoplasm)
   Genes: ERR2221212.contigs.RAST.CDS.2259

4. phosphoribosylanthranilate isomerase (PRAI), EC 5.3.1.24
   N-(5-Phospho-D-ribosyl)anthranilate <=> 1-(2-Carboxyphenylamino)-1-deoxy-D-ribulose 5-phosphate  (cytoplasm)
   Genes: ERR2221212.contigs.RAST.CDS.2257

5. indole-3-glycerol-phosphate synthase (IGPS), EC 4.1.1.48
   1-(2-Carboxyphenylamino)-1-deoxy-D-ribulose 5-phosphate + proton => C-(3-Indolyl)-glycerol 3-phosphate + Carbon dioxide + Water  (cytoplasm)
   Genes: ERR2221212.contigs.RAST.CDS.2258

6. tryptophan synthase (indoleglycerol phosphate) (TRPS1), EC 4.2.1.20
   C-(3-Indolyl)-glycerol 3-phosphate + L-serine => Glyceraldehyde 3-phosphate + Water + L-tryptophan  (cytoplasm)
   Genes: ERR2221212.contigs.RAST.CDS.2255 and ERR2221212.contigs.RAST.CDS.2256

7. (1S,2R)-1-C-(indol-3-yl)glycerol 3-phosphate (TRPS3r), EC 4.2.1.20
   C-(3-Indolyl)-glycerol 3-phosphate <=> Glyceraldehyde 3-phosphate + Indole  (cytoplasm)
   Genes: ERR2221212.contigs.RAST.CDS.2255 and ERR2221212.contigs.RAST.CDS.2256

8. tryptophan synthase (indole) (TRPS2), EC 4.2.1.122, 4.2.1.20
   Indole + L-serine => Water + L-tryptophan  (cytoplasm)
   Genes: ERR2221212.contigs.RAST.CDS.2256 and ERR2221212.contigs.RAST.CDS.2255

9. anthranilate synthase 2 (ANS2), EC 4.1.3.27
   chorismate + Ammonium => anthranilate + Water + proton + Pyruvate  (cytoplasm)
   Genes: ERR2221212.contigs.RAST.CDS.2261 and ERR2221212.contigs.RAST.CDS.2260

Genes: ERR2221212.contigs.RAST.CDS.216, ERR2221212.contigs.RAST.CDS.5328, ERR2221212.contigs.RAST.CDS.6767, ERR2221212.contigs.RAST.CDS.6768, ERR2221212.contigs.RAST.CDS.1352, ERR2221212.contigs.RAST.CDS.2259, ERR2221212.contigs.RAST.CDS.2260, ERR2221212.contigs.RAST.CDS.2261, ERR2221212.contigs.RAST.CDS.2258, ERR2221212.contigs.RAST.CDS.2257, ERR2221212.contigs.RAST.CDS.2255, ERR2221212.contigs.RAST.CDS.2256